Organism: Drosophila melanogaster
Category: Metabolite Pathway / Metabolic

Steps:
1. Zeaxanthin + Oxygen => (3R)-11-cis-3-hydroxyretinal + (3R)-all-trans-3-Hydroxyretinal; enzyme: Carotenoid isomerooxygenase (ninaB); EC 1.13.11.65
2. Retinoid-binding protein + (3R)-11-cis-3-hydroxyretinal => (3R)-11-cis-3-hydroxyretinal-[retinoid-binding protein]; spontaneous
3. Retinoid-binding protein + (3R)-all-trans-3-Hydroxyretinal => (3R)-all-trans-3-hydroxyretinal-[retinoid-binding protein]; spontaneous
4. Hydrogen Ion + (3R)-all-trans-3-hydroxyretinal-[retinoid-binding protein] + NADPH => (3R)-all-trans-3-hydroxyretinol-[retinoid-binding protein] + NADP; enzyme: Photoreceptor dehydrogenase, isoform C (Pdh); EC 1.1.1.1,1.1.1.105
5. (3R)-all-trans-3-hydroxyretinol-[retinoid-binding protein] => (3S)-all-trans-3-hydroxyretinol-[retinoid-binding protein]; enzyme: Neither inactivation nor afterpotential protein G (ninaG); EC 1.-.-.-
6. (3S)-all-trans-3-hydroxyretinol-[retinoid-binding protein] => (3S)-11-cis-3-hydroxyretinol-[retinoid-binding protein]
7. (3S)-11-cis-3-hydroxyretinol-[retinoid-binding protein] + NADP => Hydrogen Ion + (3S)-11-cis-3-hydroxyretinal-[retinoid-binding protein] + NADPH; enzyme: GH05294p (rdhB); EC 1.1.1.105; in Cytoplasm

Linked pathways:
Dietary Sources via Zeaxanthin; The visual cycle via (3S)-11-cis-3-hydroxyretinal-[retinoid-binding protein]; The visual cycle via (3R)-11-cis-3-hydroxyretinal-[retinoid-binding protein]

Proteins:
Retinoid-binding protein; Carotenoid isomerooxygenase (ninaB, Q9VFS2); Neither inactivation nor afterpotential protein G (ninaG, Q9VGP2); GH05294p (rdhB, Q9VD30); Photoreceptor dehydrogenase, isoform C (Pdh, Q7KNR7)

Metabolites:
(3R)-11-cis-3-hydroxyretinal; (3R)-11-cis-3-hydroxyretinal-[retinoid-binding protein]; (3R)-all-trans-3-Hydroxyretinal; (3R)-all-trans-3-hydroxyretinal-[retinoid-binding protein]; (3R)-all-trans-3-hydroxyretinol-[retinoid-binding protein]; (3S)-11-cis-3-hydroxyretinal-[retinoid-binding protein]; (3S)-11-cis-3-hydroxyretinol-[retinoid-binding protein]; (3S)-all-trans-3-hydroxyretinol-[retinoid-binding protein]; Hydrogen Ion; NADP; NADPH; Oxygen; Zeaxanthin

Description:
(3S)-11-cis-3-hydroxyretinal is one of three chromophores, which then associate with rhodopsins. Specifically, this chromophore associates with the Rh1 rhodopsin, a blue/green sensitive visual pigment found in 6 of the 8 photoreceptor cells in Drosophila melanogaster. The production of this chromophore begins with zeaxanthin obtained from Drosophila’s dietary sources. This lipid is broken down into (3R)-11-cis-3-hydroxyretinal and (3R)-all-trans-3-hydroxyretinal by a carotenoid isomerooxygenase. The (3R)-cis-3-hydroxyretinal is then attached to a retinoid binding protein, and this complex goes on to be used in the visual cycle of the organism. However, (3R)-all-trans-3-hydroxyretinal must be further processed. It too binds to a retinoid binding protein that will remain unchanged through the rest of the reactions. First, this complex will have a hydrogen added by a photoreceptor dehydrogenase in order to form (3R)-all-trans-3-hydroxyretinol, and then a photoreceptor epimerase will invert its stereochemistry to form (3S)-all-trans-3-hydroxyretinol. From here, an unknown protein, an oxidoreductase that transposes C=C bonds, will form (3S)-11-cis-3-hydroxyretinol. Finally, another photoreceptor dehydrogenase removes a hydrogen from that complex, forming the final product, (3S)-11-cis-3-hydroxyretinal. This complex then joins (3R)-11-cis-3-hydroxyretinal in the visual cycle.

References:
PMID 16464863, PMID 3617517, PMID 8982159, PMID 22399771, PMID 15917458, PMID 20045325, PMID 11158606, PMID 14982930, PMID 10766819, PMID 9716723, PMID 10731132, PMID 12537568, PMID 15640158

Pathway: 11-cis-3-Hydroxyretinal Biosynthesis (SMP0121067, PW122336)